Cell Envelope Biosynthesis in Ferrovum myxofaciens P3G
Subsystem of EMBL GEMs Ferrovum myxofaciens P3G, a genome-scale metabolic model of Ferrovum myxofaciens P3G. It holds 108 reactions and 36 genes.
The model file names no subsystems; reactions are grouped by the subsystem or pathway that their identifiers have in BiGG, VMH, KEGG or MetaCyc, so a group may be only a fragment of its pathway.

- Acetoacetyl-ACP + H+ + NADPH <-> (3R)-3-Hydroxyacyl-[acyl-carrier protein] + NADP+ in the cytosol. 3-oxoacyl-[acyl-carrier-protein] reductase (n-C4:0) (EC 1.1.1.100), encoded by HO274_RS13120 or WP_031597033.1 or WP_031598284.1.
- (3R)-3-Hydroxyacyl-[acyl-carrier protein] -> But-2-enoyl-[acyl-carrier protein] + H2O in the cytosol. 3-hydroxyacyl-[acyl-carrier-protein] dehydratase (n-C4:0) (EC 4.2.1.58), encoded by WP_035417634.1.
- But-2-enoyl-[acyl-carrier protein] + H+ + NADH -> Butyryl-ACP (n-C4:0ACP) + NAD+ in the cytosol. Enoyl-[acyl-carrier-protein] reductase (NADH) (n-C4:0) (EC 2.3.1.-), encoded by HO274_RS03820.
- Butyryl-ACP (n-C4:0ACP) + H+ + Malonyl-[acyl-carrier protein] -> 3-Oxohexanoyl-[acyl-carrier protein] + Acyl carrier protein + CO2 in the cytosol. 3-oxoacyl-[acyl-carrier-protein] synthase (n-C6:0) (EC 2.3.1.86), encoded by WP_031595652.1 or fabF or HO274_RS01420.
- 3-Oxohexanoyl-[acyl-carrier protein] + H+ + NADPH <-> (R)-3-Hydroxyhexanoyl-[acyl-carrier protein] + NADP+ in the cytosol. 3-oxoacyl-[acyl-carrier-protein] reductase (n-C6:0) (EC 2.3.1.86), encoded by HO274_RS13120 or WP_031597033.1 or WP_031598284.1.
- (R)-3-Hydroxyhexanoyl-[acyl-carrier protein] -> H2O + Trans-Hex-2-enoyl-[acyl-carrier protein] in the cytosol. 3-hydroxyacyl-[acyl-carrier-protein] dehydratase (n-C6:0) (EC 4.2.1.59), encoded by WP_035417634.1.
- H+ + NADH + Trans-Hex-2-enoyl-[acyl-carrier protein] -> Hexanoyl-ACP (n-C6:0ACP) + NAD+ in the cytosol. Enoyl-[acyl-carrier-protein] reductase (NADH) (n-C6:0) (EC 2.3.1.-), encoded by HO274_RS03820.
- H+ + Hexanoyl-ACP (n-C6:0ACP) + Malonyl-[acyl-carrier protein] -> 3-Oxooctanoyl-[acyl-carrier protein] + Acyl carrier protein + CO2 in the cytosol. 3-oxoacyl-[acyl-carrier-protein] synthase (n-C8:0) (EC 2.3.1.86), encoded by WP_031595652.1 or fabF or HO274_RS01420.
- 3-Oxooctanoyl-[acyl-carrier protein] + H+ + NADPH <-> (R)-3-Hydroxyoctanoyl-[acyl-carrier protein] + NADP+ in the cytosol. 3-oxoacyl-[acyl-carrier-protein] reductase (n-C8:0) (EC 2.3.1.86), encoded by HO274_RS13120 or WP_031597033.1 or WP_031598284.1.
- (R)-3-Hydroxyoctanoyl-[acyl-carrier protein] -> H2O + Trans-Oct-2-enoyl-[acyl-carrier protein] in the cytosol. 3-hydroxyacyl-[acyl-carrier-protein] dehydratase (n-C8:0) (EC 4.2.1.59), encoded by WP_035417634.1.
- H+ + NADH + Trans-Oct-2-enoyl-[acyl-carrier protein] -> NAD+ + Octanoyl-ACP (n-C8:0ACP) in the cytosol. Enoyl-[acyl-carrier-protein] reductase (NADH) (n-C8:0) (EC 2.3.1.-), encoded by HO274_RS03820.
- H+ + Malonyl-[acyl-carrier protein] + Octanoyl-ACP (n-C8:0ACP) -> 3-Oxodecanoyl-[acyl-carrier protein] + Acyl carrier protein + CO2 in the cytosol. 3-oxoacyl-[acyl-carrier-protein] synthase (n-C10:0) (EC 2.3.1.86), encoded by WP_031595652.1 or fabF or HO274_RS01420.
- 3-Oxodecanoyl-[acyl-carrier protein] + H+ + NADPH <-> (R)-3-Hydroxydecanoyl-[acyl-carrier protein] + NADP+ in the cytosol. 3-oxoacyl-[acyl-carrier-protein] reductase (n-C10:0) (EC 2.3.1.86), encoded by HO274_RS13120 or WP_031597033.1 or WP_031598284.1.
- (R)-3-Hydroxydecanoyl-[acyl-carrier protein] -> H2O + Trans-Dec-2-enoyl-[acyl-carrier protein] in the cytosol. 3-hydroxyacyl-[acyl-carrier-protein] dehydratase (n-C10:0) (EC 4.2.1.59), encoded by WP_035417634.1.
- H+ + NADH + Trans-Dec-2-enoyl-[acyl-carrier protein] -> Decanoyl-ACP (n-C10:0ACP) + NAD+ in the cytosol. Enoyl-[acyl-carrier-protein] reductase (NADH) (n-C10:0) (EC 2.3.1.-), encoded by HO274_RS03820.
- Decanoyl-ACP (n-C10:0ACP) + H+ + Malonyl-[acyl-carrier protein] -> 3-Oxododecanoyl-[acyl-carrier protein] + Acyl carrier protein + CO2 in the cytosol. 3-oxoacyl-[acyl-carrier-protein] synthase (n-C12:0) (EC 2.3.1.86), encoded by WP_031595652.1 or fabF or HO274_RS01420.
- 3-Oxododecanoyl-[acyl-carrier protein] + H+ + NADPH <-> (R)-3-Hydroxydodecanoyl-[acyl-carrier protein] + NADP+ in the cytosol. 3-oxoacyl-[acyl-carrier-protein] reductase (n-C12:0) (EC 2.3.1.86), encoded by HO274_RS13120 or WP_031597033.1 or WP_031598284.1.
- (R)-3-Hydroxydodecanoyl-[acyl-carrier protein] -> H2O + Trans-Dodec-2-enoyl-[acyl-carrier protein] in the cytosol. 3-hydroxyacyl-[acyl-carrier-protein] dehydratase (n-C12:0) (EC 4.2.1.59), encoded by WP_035417634.1.
- H+ + NADH + Trans-Dodec-2-enoyl-[acyl-carrier protein] -> Dodecanoyl-ACP (n-C12:0ACP) + NAD+ in the cytosol. Enoyl-[acyl-carrier-protein] reductase (NADH) (n-C12:0) (EC 2.3.1.-), encoded by HO274_RS03820.
- Dodecanoyl-ACP (n-C12:0ACP) + H+ + Malonyl-[acyl-carrier protein] -> 3-Oxotetradecanoyl-[acyl-carrier protein] + Acyl carrier protein + CO2 in the cytosol. 3-oxoacyl-[acyl-carrier-protein] synthase (n-C14:0) (EC 2.3.1.86), encoded by WP_031595652.1 or fabF or HO274_RS01420.
- 3-Oxotetradecanoyl-[acyl-carrier protein] + H+ + NADPH <-> (R)-3-Hydroxytetradecanoyl-[acyl-carrier protein] + NADP+ in the cytosol. 3-oxoacyl-[acyl-carrier-protein] reductase (n-C14:0) (EC 2.3.1.86), encoded by HO274_RS13120 or WP_031597033.1 or WP_031598284.1.
- (R)-3-Hydroxytetradecanoyl-[acyl-carrier protein] -> H2O + Trans-Tetradec-2-enoyl-[acyl-carrier protein] in the cytosol. 3-hydroxyacyl-[acyl-carrier-protein] dehydratase (n-C14:0) (EC 4.2.1.59), encoded by WP_035417634.1.
- H+ + NADH + Trans-Tetradec-2-enoyl-[acyl-carrier protein] -> Myristoyl-ACP (n-C14:0ACP) + NAD+ in the cytosol. Enoyl-[acyl-carrier-protein] reductase (NADH) (n-C14:0) (EC 2.3.1.-), encoded by HO274_RS03820.
- H+ + Malonyl-[acyl-carrier protein] + Myristoyl-ACP (n-C14:0ACP) -> 3-Oxohexadecanoyl-[acyl-carrier protein] + Acyl carrier protein + CO2 in the cytosol. 3-oxoacyl-[acyl-carrier-protein] synthase (n-C16:0) (EC 2.3.1.86), encoded by WP_031595652.1 or fabF or HO274_RS01420.
- 3-Oxohexadecanoyl-[acyl-carrier protein] + H+ + NADPH <-> R-3-hydroxypalmitoyl-[acyl-carrier protein] + NADP+ in the cytosol. 3-oxoacyl-[acyl-carrier-protein] reductase (n-C16:0) (EC 2.3.1.86), encoded by HO274_RS13120 or WP_031597033.1 or WP_031598284.1.
- R-3-hydroxypalmitoyl-[acyl-carrier protein] -> H2O + Trans-Hexadec-2-enoyl-[acyl-carrier protein] in the cytosol. 3-hydroxyacyl-[acyl-carrier-protein] dehydratase (n-C16:0) (EC 4.2.1.59), encoded by WP_035417634.1.
- H+ + NADH + Trans-Hexadec-2-enoyl-[acyl-carrier protein] -> NAD+ + Palmitoyl-ACP (n-C16:0ACP) in the cytosol. Enoyl-[acyl-carrier-protein] reductase (NADH) (n-C16:0) (EC 1.3.1.9), encoded by HO274_RS03820.
- H+ + Malonyl-[acyl-carrier protein] + Palmitoyl-ACP (n-C16:0ACP) -> 3-Oxooctadecanoyl-[acyl-carrier protein] + Acyl carrier protein + CO2 in the cytosol. 3-oxoacyl-[acyl-carrier-protein] synthase (n-C18:0) (EC 2.3.1.41), encoded by WP_031595652.1 or fabF or HO274_RS01420.
- 3-Oxooctadecanoyl-[acyl-carrier protein] + H+ + NADPH <-> (R)-3-Hydroxyoctadecanoyl-[acyl-carrier protein] + NADP+ in the cytosol. 3-oxoacyl-[acyl-carrier-protein] reductase (n-C18:0) (EC 1.1.1.100), encoded by HO274_RS13120 or WP_031597033.1 or WP_031598284.1.
- (R)-3-Hydroxyoctadecanoyl-[acyl-carrier protein] -> H2O + Trans-octadec-2-enoyl-[acyl-carrier protein] in the cytosol. 3-hydroxyacyl-[acyl-carrier-protein] dehydratase (n-C18:0) (EC 4.2.1.61), encoded by WP_035417634.1.
- H+ + NADH + Trans-octadec-2-enoyl-[acyl-carrier protein] -> NAD+ + Octadecanoyl-ACP (n-C18:0ACP) in the cytosol. Enoyl-[acyl-carrier-protein] reductase (NADH) (n-C18:0) (EC 1.3.1.9), encoded by HO274_RS03820.
- H+ + NADPH + Trans-octadec-2-enoyl-[acyl-carrier protein] -> NADP+ + Octadecanoyl-ACP (n-C18:0ACP) in the cytosol. Enoyl-[acyl-carrier-protein] reductase (NADPH) (n-C18:0) (EC 1.3.1.10), encoded by HO274_RS03820.
- Acyl carrier protein + ATP + Tetradecanoate (n-C14:0) -> AMP + Myristoyl-ACP (n-C14:0ACP) + Diphosphate in the cytosol. Acyl-[acyl-carrier-protein] synthetase (n-C14:0) (EC 6.2.1.20), no gene assigned.
- Acyl carrier protein + ATP + Hexadecanoate (n-C16:0) -> AMP + Palmitoyl-ACP (n-C16:0ACP) + Diphosphate in the cytosol. Acyl-[acyl-carrier-protein] synthetase  (n-C16:0) (EC 6.2.1.20), no gene assigned.
- Acyl carrier protein + ATP + Hexadecenoate (n-C16:1) -> AMP + Cis-hexadec-9-enoyl-[acyl-carrier protein] (n-C16:1) + Diphosphate in the cytosol. Acyl-[acyl-carrier-protein] synthetase  (n-C16:1), no gene assigned.
- H+ + Cis-hexadec-9-enoyl-[acyl-carrier protein] (n-C16:1) + Malonyl-[acyl-carrier protein] -> 3-oxo-cis-vacc-11-enoyl-[acyl-carrier protein] + Acyl carrier protein + CO2 in the cytosol. 3-oxoacyl-[acyl-carrier-protein] synthase (n-C18:1) (EC 2.3.1.179), encoded by WP_031595652.1 or fabF or HO274_RS01420.
- 3-oxo-cis-vacc-11-enoyl-[acyl-carrier protein] + H+ + NADPH -> (R)-3-hydroxy-cis-vacc-11-enoyl-[acyl-carrier protein] + NADP+ in the cytosol. 3-oxoacyl-[acyl-carrier-protein] reductase (n-C18:1) (EC 1.1.1.100), encoded by HO274_RS13120 or WP_031597033.1 or WP_031598284.1.
- (R)-3-hydroxy-cis-vacc-11-enoyl-[acyl-carrier protein] -> H2O + Trans-3-cis-11-vacceoyl-[acyl-carrier protein] in the cytosol. 3-hydroxyacyl-[acyl-carrier-protein] dehydratase (n-C18:1) (EC 4.2.1.61), encoded by WP_035417634.1.
- H+ + NADH + Trans-3-cis-11-vacceoyl-[acyl-carrier protein] -> NAD+ + Cis-octadec-11-enoyl-[acyl-carrier protein] (n-C18:1) in the cytosol. Enoyl-[acyl-carrier-protein] reductase (NADH) (n-C18:1) (EC 1.3.1.9), encoded by HO274_RS03820.
- H+ + NADPH + Trans-3-cis-11-vacceoyl-[acyl-carrier protein] -> NADP+ + Cis-octadec-11-enoyl-[acyl-carrier protein] (n-C18:1) in the cytosol. Enoyl-[acyl-carrier-protein] reductase (NADPH) (n-C18:1) (EC 1.3.1.10), encoded by HO274_RS03820.
- Acyl carrier protein + ATP + Octadecenoate (n-C18:1) -> AMP + Cis-octadec-11-enoyl-[acyl-carrier protein] (n-C18:1) + Diphosphate in the cytosol. Acyl-[acyl-carrier-protein] synthetase  (n-C18:1), no gene assigned.
- Acyl carrier protein + ATP + Octadecanoate (n-C18:0) -> AMP + Octadecanoyl-ACP (n-C18:0ACP) + Diphosphate in the cytosol. Acyl-[acyl-carrier-protein] synthetase  (n-C18:0) (EC 6.2.1.20), no gene assigned.
- Acyl carrier protein + ATP + Dodecanoate (n-C12:0) -> AMP + Dodecanoyl-ACP (n-C12:0ACP) + Diphosphate in the cytosol. Acyl-[acyl-carrier-protein] synthetase  (n-C12:0) (EC 6.2.1.), no gene assigned.
- H+ + NADPH + Trans-Hexadec-2-enoyl-[acyl-carrier protein] -> NADP+ + Palmitoyl-ACP (n-C16:0ACP) in the cytosol. Enoyl-[acyl-carrier-protein] reductase (NADPH) (n-C16:0) (EC 1.3.1.10), encoded by HO274_RS03820.
- H+ + NADPH + Trans-Tetradec-2-enoyl-[acyl-carrier protein] -> Myristoyl-ACP (n-C14:0ACP) + NADP+ in the cytosol. Enoyl-[acyl-carrier-protein] reductase (NADPH) (n-C14:0) (EC 2.3.1.86), encoded by HO274_RS03820.
- H+ + NADPH + Trans-Dodec-2-enoyl-[acyl-carrier protein] -> Dodecanoyl-ACP (n-C12:0ACP) + NADP+ in the cytosol. Enoyl-[acyl-carrier-protein] reductase (NADPH) (n-C12:0) (EC 2.3.1.86), encoded by HO274_RS03820.
- H+ + NADPH + Trans-Dec-2-enoyl-[acyl-carrier protein] -> Decanoyl-ACP (n-C10:0ACP) + NADP+ in the cytosol. Enoyl-[acyl-carrier-protein] reductase (NADPH) (n-C10:0) (EC 2.3.1.86), encoded by HO274_RS03820.
- Trans-Dec-2-enoyl-[acyl-carrier protein] <-> Cis-dec-3-enoyl-[acyl-carrier protein] (n-C10:1) in the cytosol. Trans-2-decenoyl-ACP isomerase, encoded by WP_035417634.1.
- Cis-dec-3-enoyl-[acyl-carrier protein] (n-C10:1) + H+ + Malonyl-[acyl-carrier protein] -> 3-oxo-cis-dodec-5-enoyl-[acyl-carrier protein] + Acyl carrier protein + CO2 in the cytosol. 3-oxoacyl-[acyl-carrier-protein] synthase (n-C12:1) (EC 2.3.1.41), encoded by WP_031595652.1 or HO274_RS01420.
- 3-oxo-cis-dodec-5-enoyl-[acyl-carrier protein] + H+ + NADPH -> (R)-3-hydroxy-cis-dodec-5-enoyl-[acyl-carrier protein] + NADP+ in the cytosol. 3-oxoacyl-[acyl-carrier-protein] reductase (n-C12:1) (EC 1.1.1.100), encoded by HO274_RS13120 or WP_031597033.1 or WP_031598284.1.
- (R)-3-hydroxy-cis-dodec-5-enoyl-[acyl-carrier protein] -> H2O + Trans-3-cis-5-dodecenoyl-[acyl-carrier protein] in the cytosol. 3-hydroxyacyl-[acyl-carrier-protein] dehydratase (n-C12:1) (EC 4.2.1.61), encoded by WP_035417634.1.
- H+ + NADH + Trans-3-cis-5-dodecenoyl-[acyl-carrier protein] -> Cis-dodec-5-enoyl-[acyl-carrier protein] (n-C12:1) + NAD+ in the cytosol. Enoyl-[acyl-carrier-protein] reductase (NADH) (n-C12:1) (EC 1.3.1.9), encoded by HO274_RS03820.
- Cis-dodec-5-enoyl-[acyl-carrier protein] (n-C12:1) + H+ + Malonyl-[acyl-carrier protein] -> 3-oxo-cis-myristol-7-eoyl-[acyl-carrier protein] + Acyl carrier protein + CO2 in the cytosol. 3-oxoacyl-[acyl-carrier-protein] synthase (n-C14:1) (EC 2.3.1.41), encoded by WP_031595652.1 or HO274_RS01420.
- 3-oxo-cis-myristol-7-eoyl-[acyl-carrier protein] + H+ + NADPH -> (R)-3-hydroxy-cis-myristol-7-eoyl-[acyl-carrier protein] + NADP+ in the cytosol. 3-oxoacyl-[acyl-carrier-protein] reductase (n-C14:1) (EC 1.1.1.100), encoded by HO274_RS13120 or WP_031597033.1 or WP_031598284.1.
- (R)-3-hydroxy-cis-myristol-7-eoyl-[acyl-carrier protein] -> H2O + Trans-3-cis-7-myristoleoyl-[acyl-carrier protein] in the cytosol. 3-hydroxyacyl-[acyl-carrier-protein] dehydratase (n-C14:1) (EC 4.2.1.61), encoded by WP_035417634.1.
- H+ + NADH + Trans-3-cis-7-myristoleoyl-[acyl-carrier protein] -> NAD+ + Cis-tetradec-7-enoyl-[acyl-carrier protein] (n-C14:1) in the cytosol. Enoyl-[acyl-carrier-protein] reductase (NADH) (n-C14:1) (EC 1.3.1.9), encoded by HO274_RS03820.
- H+ + Malonyl-[acyl-carrier protein] + Cis-tetradec-7-enoyl-[acyl-carrier protein] (n-C14:1) -> 3-oxo-cis-palm-9-eoyl-[acyl-carrier protein] + Acyl carrier protein + CO2 in the cytosol. 3-oxoacyl-[acyl-carrier-protein] synthase (n-C16:1) (EC 2.3.1.41), encoded by WP_031595652.1 or HO274_RS01420.
- 3-oxo-cis-palm-9-eoyl-[acyl-carrier protein] + H+ + NADPH -> (R)-3-hydroxy-cis-palm-9-eoyl-[acyl-carrier protein] + NADP+ in the cytosol. 3-oxoacyl-[acyl-carrier-protein] reductase (n-C16:1) (EC 1.1.1.100), encoded by HO274_RS13120 or WP_031597033.1 or WP_031598284.1.
- (R)-3-hydroxy-cis-palm-9-eoyl-[acyl-carrier protein] -> H2O + Trans-3-cis-9-palmitoleoyl-[acyl-carrier protein] in the cytosol. 3-hydroxyacyl-[acyl-carrier-protein] dehydratase (n-C16:1) (EC 4.2.1.61), encoded by WP_035417634.1.
- H+ + NADH + Trans-3-cis-9-palmitoleoyl-[acyl-carrier protein] -> Cis-hexadec-9-enoyl-[acyl-carrier protein] (n-C16:1) + NAD+ in the cytosol. Enoyl-[acyl-carrier-protein] reductase (NADH) (n-C16:1) (EC 1.3.1.9), encoded by HO274_RS03820.
- H+ + NADPH + Trans-3-cis-9-palmitoleoyl-[acyl-carrier protein] -> Cis-hexadec-9-enoyl-[acyl-carrier protein] (n-C16:1) + NADP+ in the cytosol. Enoyl-[acyl-carrier-protein] reductase (NADPH) (n-C16:1) (EC 1.3.1.10), encoded by HO274_RS03820.
- H+ + NADPH + Trans-3-cis-7-myristoleoyl-[acyl-carrier protein] -> NADP+ + Cis-tetradec-7-enoyl-[acyl-carrier protein] (n-C14:1) in the cytosol. Enoyl-[acyl-carrier-protein] reductase (NADPH) (n-C14:1) (EC 1.3.1.10), encoded by HO274_RS03820.
- H+ + NADPH + Trans-3-cis-5-dodecenoyl-[acyl-carrier protein] -> Cis-dodec-5-enoyl-[acyl-carrier protein] (n-C12:1) + NADP+ in the cytosol. Enoyl-[acyl-carrier-protein] reductase (NADPH) (n-C12:1) (EC 1.3.1.10), encoded by HO274_RS03820.
- H+ + NADPH + Trans-Oct-2-enoyl-[acyl-carrier protein] -> NADP+ + Octanoyl-ACP (n-C8:0ACP) in the cytosol. Enoyl-[acyl-carrier-protein] reductase (NADPH) (n-C8:0) (EC 2.3.1.86), encoded by HO274_RS03820.
- H+ + NADPH + Trans-Hex-2-enoyl-[acyl-carrier protein] -> Hexanoyl-ACP (n-C6:0ACP) + NADP+ in the cytosol. Enoyl-[acyl-carrier-protein] reductase (NADPH) (n-C6:0) (EC 2.3.1.86), encoded by HO274_RS03820.
- But-2-enoyl-[acyl-carrier protein] + H+ + NADPH -> Butyryl-ACP (n-C4:0ACP) + NADP+ in the cytosol. Enoyl-[acyl-carrier-protein] reductase (NADPH) (n-C4:0) (EC 2.3.1.86), encoded by HO274_RS03820.
- 2 D-Alanine + ATP <-> ADP + D-Alanyl-D-alanine + H+ + Phosphate in the cytosol. D-alanine-D-alanine ligase (reversible) (EC 6.3.2.4), encoded by WP_051862597.1.
- D-Alanyl-D-alanine + ATP + UDP-N-acetylmuramoyl-L-alanyl-D-gamma-glutamyl-meso-2,6-diaminopimelate -> ADP + H+ + Phosphate + UDP-N-acetylmuramoyl-L-alanyl-D-glutamyl-meso-2,6-diaminopimeloyl-D-alanyl-D-alanine in the cytosol. UDP-N-acetylmuramoyl-L-alanyl-D-glutamyl-meso-2,6-diaminopimeloyl-D-alanyl-D-alanine synthetase (EC 6.3.2.10), encoded by WP_031597763.1.
- Undecaprenyl phosphate + UDP-N-acetylmuramoyl-L-alanyl-D-glutamyl-meso-2,6-diaminopimeloyl-D-alanyl-D-alanine -> Undecaprenyl-diphospho-N-acetylmuramoyl-L-alanyl-D-glutamyl-meso-2,6-diaminopimeloyl-D-alanyl-D-alanine + UMP in the cytosol. Phospho-N-acetylmuramoyl-pentapeptide-transferase (meso-2,6-diaminopimelate) (EC 2.7.8.13), encoded by mraY.
- UDP-N-acetyl-D-glucosamine + Undecaprenyl-diphospho-N-acetylmuramoyl-L-alanyl-D-glutamyl-meso-2,6-diaminopimeloyl-D-alanyl-D-alanine -> H+ + Undecaprenyl-diphospho-N-acetylmuramoyl-(N-acetylglucosamine)-L-ala-D-glu-meso-2,6-diaminopimeloyl-D-ala-D-ala + UDP in the cytosol. UDP-N-acetylglucosamine-N-acetylmuramyl-(pentapeptide)pyrophosphoryl-undecaprenol N-acetylglucosamine transferase (EC 2.4.1.227), encoded by WP_035417624.1.
- ATP [cytosol] + CoA [cytosol] + Decanoate (n-C10:0) [periplasm] + H+ [periplasm] -> AMP [cytosol] + Decanoyl-CoA (n-C10:0CoA) [cytosol] + H+ [cytosol] + Diphosphate [cytosol]. Fatty-acid-CoA ligase (decanoate transport via vectoral Co-A coupling), encoded by WP_031595165.1 or WP_031597957.1.
- ATP [cytosol] + CoA [cytosol] + Dodecanoate (n-C12:0) [periplasm] + H+ [periplasm] -> AMP [cytosol] + Dodecanoyl-CoA (n-C12:0CoA) [cytosol] + H+ [cytosol] + Diphosphate [cytosol]. Fatty-acid-CoA ligase (dodecanoate transport via vectoral Co-A coupling), encoded by WP_031595165.1 or WP_031597957.1.
- ATP [cytosol] + CoA [cytosol] + H+ [periplasm] + Tetradecanoate (n-C14:0) [periplasm] -> AMP [cytosol] + H+ [cytosol] + Diphosphate [cytosol] + Tetradecanoyl-CoA (n-C14:0CoA) [cytosol]. Fatty-acid-CoA ligase (tetradecanoate transport via vectoral Co-A coupling), encoded by WP_031595165.1 or WP_031597957.1.
- H2O + Tetradecanoyl-CoA (n-C14:0CoA) -> CoA + H+ + Tetradecanoate (n-C14:0) in the cytosol. Fatty-acid-CoA thioesterase (tetradecanoate) (EC 3.1.2.2), no gene assigned.
- ATP [cytosol] + CoA [cytosol] + H+ [periplasm] + Tetradecenoate (n-C14:1) [periplasm] -> AMP [cytosol] + H+ [cytosol] + Diphosphate [cytosol] + Tetradecenoyl-CoA (n-C14:1CoA) [cytosol]. Fatty-acid-CoA ligase (tetradecenoate transport via vectoral Co-A coupling), encoded by WP_031595165.1 or WP_031597957.1.
- ATP [cytosol] + CoA [cytosol] + H+ [periplasm] + Hexadecanoate (n-C16:0) [periplasm] -> AMP [cytosol] + H+ [cytosol] + Palmitoyl-CoA (n-C16:0CoA) [cytosol] + Diphosphate [cytosol]. Fatty-acid-CoA ligase (hexadecanoate transport via vectoral Co-A coupling), encoded by WP_031595165.1 or WP_031597957.1.
- ATP [cytosol] + CoA [cytosol] + H+ [periplasm] + Hexadecenoate (n-C16:1) [periplasm] -> AMP [cytosol] + H+ [cytosol] + Hexadecenoyl-CoA (n-C16:1CoA) [cytosol] + Diphosphate [cytosol]. Fatty-acid-CoA ligase (hexadecenoate transport via vectoral Co-A coupling), encoded by WP_031595165.1 or WP_031597957.1.
- H2O + Hexadecenoyl-CoA (n-C16:1CoA) -> CoA + H+ + Hexadecenoate (n-C16:1) in the cytosol. Fatty-acid-CoA thioesterase (hexadecenoate), no gene assigned.
- ATP [cytosol] + CoA [cytosol] + H+ [periplasm] + Octadecanoate (n-C18:0) [periplasm] -> AMP [cytosol] + H+ [cytosol] + Diphosphate [cytosol] + Stearoyl-CoA (n-C18:0CoA) [cytosol]. Fatty-acid-CoA ligase (octadecanoate transport via vectoral Co-A coupling), encoded by WP_031595165.1 or WP_031597957.1.
- ATP [cytosol] + CoA [cytosol] + H+ [periplasm] + Octadecenoate (n-C18:1) [periplasm] -> AMP [cytosol] + H+ [cytosol] + Octadecenoyl-CoA (n-C18:1CoA) [cytosol] + Diphosphate [cytosol]. Fatty-acid-CoA ligase (octadecenoate transport via vectoral Co-A coupling), encoded by WP_031595165.1 or WP_031597957.1.
- H2O + Octadecenoyl-CoA (n-C18:1CoA) -> CoA + H+ + Octadecenoate (n-C18:1) in the cytosol. Fatty-acid-CoA thioesterase (octadecenoate), no gene assigned.
- ATP [cytosol] + CoA [cytosol] + H+ [periplasm] + Hexanoate (n-C6:0) [periplasm] -> AMP [cytosol] + H+ [cytosol] + Hexanoyl-CoA (n-C6:0CoA) [cytosol] + Diphosphate [cytosol]. Fatty-acid-CoA ligase (hexanoate transport via vectoral Co-A coupling), encoded by WP_031595165.1 or WP_031597957.1.
- ATP [cytosol] + CoA [cytosol] + H+ [periplasm] + Octanoate (n-C8:0) [periplasm] -> AMP [cytosol] + H+ [cytosol] + Octanoyl-CoA (n-C8:0CoA) [cytosol] + Diphosphate [cytosol]. Fatty-acid-CoA ligase (octanoate transport via vectoral Co-A coupling), encoded by WP_031595165.1 or WP_031597957.1.
- Acetyl-CoA + D-Glucosamine 1-phosphate -> N-Acetyl-D-glucosamine 1-phosphate + CoA + H+ in the cytosol. Glucosamine-1-phosphate N-acetyltransferase (EC 2.3.1.157), encoded by WP_051862164.1.
- N-Acetyl-D-glucosamine 1-phosphate + H+ + UTP -> Diphosphate + UDP-N-acetyl-D-glucosamine in the cytosol. UDP-N-acetylglucosamine diphosphorylase (EC 2.7.7.23), encoded by WP_051862164.1.
- Phosphoenolpyruvate + UDP-N-acetyl-D-glucosamine -> Phosphate + UDP-N-acetyl-3-O-(1-carboxyvinyl)-D-glucosamine in the cytosol. UDP-N-acetylglucosamine 1-carboxyvinyltransferase (EC 2.5.1.7), encoded by WP_031596466.1.
- H+ + NADPH + UDP-N-acetyl-3-O-(1-carboxyvinyl)-D-glucosamine -> NADP+ + UDP-N-acetylmuramate in the cytosol. UDP-N-acetylenolpyruvoylglucosamine reductase (EC 1.3.1.98), encoded by WP_031597769.1.
- L-Alanine + ATP + UDP-N-acetylmuramate -> ADP + H+ + Phosphate + UDP-N-acetylmuramoyl-L-alanine in the cytosol. UDP-N-acetylmuramoyl-L-alanine synthetase (EC 6.3.2.8), encoded by WP_031597768.1.
- ATP + D-Glutamate + UDP-N-acetylmuramoyl-L-alanine -> ADP + H+ + Phosphate + UDP-N-acetylmuramoyl-L-alanyl-D-glutamate in the cytosol. UDP-N-acetylmuramoyl-L-alanyl-D-glutamate synthetase (EC 6.3.2.9), encoded by WP_084190019.1.
- Meso-2,6-Diaminoheptanedioate + ATP + UDP-N-acetylmuramoyl-L-alanyl-D-glutamate -> ADP + H+ + Phosphate + UDP-N-acetylmuramoyl-L-alanyl-D-gamma-glutamyl-meso-2,6-diaminopimelate in the cytosol. UDP-N-acetylmuramoyl-L-alanyl-D-glutamyl-meso-2,6-diaminopimelate synthetase (EC 6.3.2.13), encoded by WP_051862439.1.
- CTP + D-Glucose 1-phosphate + H+ <-> Diphosphate + CDP-glucose in the cytosol. Alpha-D-glucose cytidylyltransferase (EC 2.7.7.33), no gene assigned.
- CDP-glucose -> H2O + CDP-4-dehydro-6-deoxy-D-glucose in the cytosol. CDP glucose 4 6 dehydratase (EC 4.2.1.45), no gene assigned.
- H+ + NADH + CDP-4-dehydro-6-deoxy-D-glucose -> H2O + NAD+ + CDP-4-dehydro-3-6-dideoxy-D-glucose in the cytosol. CDP 4 dehydro 6 deoxyglucose reductase, no gene assigned.
- H+ + NADH + CDP-4-dehydro-3-6-dideoxy-D-glucose -> NAD+ + CDP-abequose in the cytosol. CDP abequose synthase, no gene assigned.
- DTTP + D-Glucose 1-phosphate + H+ -> DTDPglucose + Diphosphate in the cytosol. Glucose-1-phosphate thymidylyltransferase (EC 2.7.7.24), encoded by WP_031596986.1 or WP_031599228.1.
- DTDPglucose -> DTDP-4-dehydro-6-deoxy-D-glucose + H2O in the cytosol. DTDPglucose 4,6-dehydratase (EC 4.2.1.46), encoded by WP_031596984.1.
- DTDP-4-dehydro-6-deoxy-D-glucose -> DTDP-4-dehydro-6-deoxy-L-mannose in the cytosol. DTDP-4-dehydrorhamnose 3,5-epimerase (EC 5.1.3.13), encoded by WP_035417764.1.
- DTDP-4-dehydro-6-deoxy-L-mannose + H+ + NADPH -> DTDP-L-rhamnose + NADP+ in the cytosol. DTDP-4-dehydrorhamnose reductase (EC 1.1.1.133), encoded by WP_082783251.1.
- D-Glucose 1-phosphate + H+ + UTP -> Diphosphate + UDPglucose in the cytosol. UTP-glucose-1-phosphate uridylyltransferase (irreversible) (EC 2.7.7.9), encoded by galU.
- H2O + 2 NAD+ + UDPglucose -> 3 H+ + 2 NADH + UDP-D-glucuronate in the cytosol. UDPglucose 6-dehydrogenase (EC 1.1.1.22), encoded by HO274_RS01995.
- D-Fructose 6-phosphate + L-Glutamine -> D-Glucosamine 6-phosphate + L-Glutamate in the cytosol. Glutamine-fructose-6-phosphate transaminase (EC 2.6.1.16), encoded by WP_031598769.1.
- D-Glucosamine 1-phosphate <-> D-Glucosamine 6-phosphate in the cytosol. Phosphoglucosamine mutase (EC 5.4.2.10), encoded by WP_031595524.1 or WP_031596823.1.
- H2O + 1D-myo-Inositol 1-phosphate -> Myo-Inositol + Phosphate in the cytosol. Myo-inositol 1-phosphatase (EC 3.1.3.25), encoded by HO274_RS10175.
- Acetyl-CoA + Undecaprenyl diphosphate galactose-rhamnose-mannose-abequose -> CoA + Undecaprenyl diphosphate galactose-rhamnose-mannose-abequose-acetyl in the cytosol. O-antigen Acetyl-Transferase, no gene assigned.
- H2O + Undecaprenyl diphosphate -> H+ + Phosphate + Undecaprenyl phosphate in the cytosol. Undecaprenyl-diphosphatase, encoded by HO274_RS08480 or WP_051862501.1.
- Undecaprenyl phosphate + Uridine 5''-diphospho-{beta}-4-deoxy-4-amino-L-arabinose -> Undecaprenyl phosphate-4-amino-4-deoxy-L-arabinose + UDP in the cytosol. Undecaprenyl phosphate 4-amino-4-deoxy L-arabinose synthase, encoded by HO274_RS08910.
- GDP-D-mannose + H2O -> GMP + 2 H+ + D-Mannose 1-phosphate in the cytosol. GDP-mannose phyrophosphatase (EC 3.6.1.21), no gene assigned.
- GDP + H+ + D-Mannose 1-phosphate -> GDP-D-mannose + Phosphate in the cytosol. Mannose-1-phosphate guanylyltransferase (GDP) (EC 2.7.7.22), encoded by HO274_RS10055 or WP_051862515.1.